# Cell wall organisation > cellulose > cellulose synthase complex (CSC) > CSC assembly

Organism: Phyllostachys edulis
Source: MapMan bin assignment (PLAZA 5.0)

Cell wall organisation > cellulose > cellulose synthase complex (CSC) > CSC assembly > regulatory protein (STELLO) (4):
- PH02Gene11555
- PH02Gene16097
- PH02Gene25101
- PH02Gene25453

Identifier: 21.1.1.2
Parent bin: Cell wall organisation > cellulose > cellulose synthase complex (CSC)
Child terms with annotated genes: Cell wall organisation > cellulose > cellulose synthase complex (CSC) > CSC assembly > regulatory protein (STELLO) (4)
